Guanine degradation in Sphaeroforma arctica JP610

Class: Purine metabolism. Proteins placed by automatic annotation (unreviewed entries).

Sub-pathway: xanthine from guanine
Step 1 of 1: guanine deaminase (EC 3.5.4.3). Genes: SARC_05428 (A0A0L0G262)
  guanine + H2O + H(+) = xanthine + NH4(+) [RHEA:14665]
